GDP-alpha-D-mannose biosynthesis in Halopseudomonas phragmitis

Class: Nucleotide-sugar biosynthesis. Proteins placed by automatic annotation (unreviewed entries).

Sub-pathway: GDP-alpha-D-mannose from alpha-D-mannose 1-phosphate (GTP route)
Step 1 of 1: mannose-1-phosphate guanylyltransferase (EC 2.7.7.13); mannose-6-phosphate isomerase (EC 5.3.1.8). Genes: BVH74_05215 (A0A1V0B2M9), BVH74_11125 (A0A1V0B5R3)
  alpha-D-mannose 1-phosphate + GTP + H(+) = GDP-alpha-D-mannose + diphosphate [RHEA:15229]
  D-mannose 6-phosphate = D-fructose 6-phosphate [RHEA:12356]
